# Sulfur relay system - Bradyrhizobium genosp. P
KEGG pathway bgep04122
Organism: Bradyrhizobium genosp. P (Prokaryotes > Bacteria > Alphaproteobacteria > Bradyrhizobium)
The steps and any description are KEGG's general ones. This genome's genes are matched to them by orthology.
Class: Genetic Information Processing > Folding, sorting and degradation

Ubiquitin and ubiquitin-like proteins (Ubls) are signalling messengers that control many cellular functions, such as cell proliferation, apoptosis, and DNA repair. It is suggested that Ub-protein modification evolved from prokaryotic sulfurtransfer systems. Molybdenum cofactor (Moco) and thiamin are sulfur-containing cofactors whose biosynthesis includes a key sulfur transfer step that uses unique sulfur carrier proteins, MoaD and ThiS. Ubiquitin, MoaD, and ThiS are all structurally related proteins whose C-termini are activated through adenylation by homologous E1-like enzymes. s2T biosynthesis may share similar chemistry with Moco and thiamin synthesis. In Saccharomyces cerevisiae, Urm1 and Uba4 function as part of a ubl protein conjugation system, though they have sequence homology to bacterial sulfur-transfer enzymes and the ability to function in sulfur transfer.

## Interactions and regulation (reference wiring, genes placed by orthology)
nifS/ACP2YO_25770 [iscS] activates sseA/ACP2YO_17270 [TST]/ACP2YO_47320 [TST].
nifS/ACP2YO_25770 [iscS] activates ACP2YO_29145 [tusA]/ACP2YO_39035 [tusA].
moaD binds ACP2YO_00385 [moeB]/ACP2YO_41185 [moeB].
moaD activates ACP2YO_40415 [MOCS2B].
nifS/ACP2YO_25770 [iscS] activates ACP2YO_00385 [moeB]/ACP2YO_41185 [moeB].

## Genes
nifS (ACP2YO_13175): (GenBank) cysteine desulfurase NifS [K04487; EC 2.8.1.7]
ACP2YO_25770: cysteine desulfurase family protein [K04487; EC 2.8.1.7]
ACP2YO_17270: sulfurtransferase [K01011; EC 2.8.1.1, 2.8.1.2]
sseA (ACP2YO_38580): (GenBank) 3-mercaptopyruvate sulfurtransferase [K01011; EC 2.8.1.1, 2.8.1.2]
ACP2YO_47320: sulfurtransferase [K01011; EC 2.8.1.1, 2.8.1.2]
ACP2YO_29145: sulfurtransferase TusA family protein [K04085; EC 2.8.1.-]
ACP2YO_39035: sulfurtransferase TusA family protein [K04085; EC 2.8.1.-]
mnmA (ACP2YO_07275): (GenBank) tRNA 2-thiouridine(34) synthase MnmA [K00566; EC 2.8.1.13]
ACP2YO_40415: molybdenum cofactor biosynthesis protein MoaE [K03635; EC 2.8.1.12]
moaA (ACP2YO_28405): (GenBank) GTP 3',8-cyclase MoaA [K03639; EC 4.1.99.22]
moaA (ACP2YO_42360): (GenBank) GTP 3',8-cyclase MoaA [K03639; EC 4.1.99.22]
moaD (ACP2YO_40410): (GenBank) molybdopterin converting factor subunit 1 [K03636]
ACP2YO_00385: HesA/MoeB/ThiF family protein [K21029; EC 2.7.7.80]
ACP2YO_41185: HesA/MoeB/ThiF family protein [K21029; EC 2.7.7.80]
moaC (ACP2YO_23430): (GenBank) cyclic pyranopterin monophosphate synthase MoaC [K03637; EC 4.6.1.17]
moaB (ACP2YO_11105): (GenBank) molybdenum cofactor biosynthesis protein B [K03638; EC 2.7.7.75]
thiS (ACP2YO_38400): (GenBank) sulfur carrier protein ThiS [K03154]
